# Valine, leucine and isoleucine degradation - Shouchella lehensis
KEGG pathway ble00280
Organism: Shouchella lehensis (Prokaryotes > Bacteria > Bacilli > Shouchella)
Derived from the reference map by orthology, which does not show that the pathway is active here.
Class: Metabolism > Amino acid metabolism

Leucine degradation, leucine => acetoacetate + acetyl-CoA (module M00036, partly present)
1. L-Leucine <=> 4-Methyl-2-oxopentanoate. L-Leucine + 2-Oxoglutarate <=> 4-Methyl-2-oxopentanoate + L-Glutamate (R01090, EC 2.6.1.42). Catalysed by branched-chain amino acid aminotransferase: BleG1_1683.
2. 4-Methyl-2-oxopentanoate + Enzyme N6-(lipoyl)lysine => [Dihydrolipoyllysine-residue (2-methylpropanoyl)transferase] S-(3-methylbutanoyl)dihydrolipoyllysine. 4-Methyl-2-oxopentanoate + Thiamin diphosphate <=> 3-Methyl-1-hydroxybutyl-ThPP + CO2 (R07601, EC 1.2.4.4). Catalysed by 2-oxoisovalerate dehydrogenase E1 component subunit alpha: BleG1_2430; 2-oxoisovalerate dehydrogenase E1 component subunit beta: BleG1_2429. Then: 3-Methyl-1-hydroxybutyl-ThPP + Enzyme N6-(lipoyl)lysine <=> [Dihydrolipoyllysine-residue (2-methylpropanoyl)transferase] S-(3-methylbutanoyl)dihydrolipoyllysine + Thiamin diphosphate (R07602, EC 1.2.4.4). Catalysed by 2-oxoisovalerate dehydrogenase E1 component subunit alpha: BleG1_2430; 2-oxoisovalerate dehydrogenase E1 component subunit beta: BleG1_2429.
3. [Dihydrolipoyllysine-residue (2-methylpropanoyl)transferase] S-(3-methylbutanoyl)dihydrolipoyllysine => 3-Methylbutanoyl-CoA + Enzyme N6-(dihydrolipoyl)lysine. 3-Methylbutanoyl-CoA + Enzyme N6-(dihydrolipoyl)lysine <=> CoA + [Dihydrolipoyllysine-residue (2-methylpropanoyl)transferase] S-(3-methylbutanoyl)dihydrolipoyllysine (R04097, EC 2.3.1.168). Catalysed by 2-oxoisovalerate dehydrogenase E2 component (dihydrolipoyl transacylase): BleG1_2428.
4. Enzyme N6-(dihydrolipoyl)lysine => Enzyme N6-(lipoyl)lysine. Enzyme N6-(dihydrolipoyl)lysine + NAD+ <=> Enzyme N6-(lipoyl)lysine + NADH + H+ (R07618, EC 1.8.1.4). Catalysed by dihydrolipoyl dehydrogenase: BleG1_2399, BleG1_2431.
5. From the product of step 3: 3-Methylbutanoyl-CoA => 3-Methylcrotonyl-CoA. Reaction R04095. No gene is listed for this step.
6. 3-Methylcrotonyl-CoA => 3-Methylglutaconyl-CoA. Reaction R04138. No gene is listed for this step.
7. 3-Methylglutaconyl-CoA <=> (S)-3-Hydroxy-3-methylglutaryl-CoA. Reaction R02085. No gene is listed for this step.
8. (S)-3-Hydroxy-3-methylglutaryl-CoA => Acetoacetate. (S)-3-Hydroxy-3-methylglutaryl-CoA <=> Acetyl-CoA + Acetoacetate (R01360, EC 4.1.3.4). Catalysed by hydroxymethylglutaryl-CoA lyase: BleG1_1031, BleG1_0617.

Further reactions
Propanoyl-CoA => (S)-Methylmalonyl-CoA. ATP + Propanoyl-CoA + HCO3- <=> ADP + Orthophosphate + (S)-Methylmalonyl-CoA (R01859, EC 6.4.1.3). Catalysed by propionyl-CoA carboxylase beta subunit: BleG1_2571.
(S)-Methylmalonyl-CoA <=> (R)-Methylmalonyl-CoA. (R)-Methylmalonyl-CoA <=> (S)-Methylmalonyl-CoA (R02765, EC 5.1.99.1). Catalysed by methylmalonyl-CoA/ethylmalonyl-CoA epimerase: BleG1_1562.
L-Leucine <=> 4-Methyl-2-oxopentanoate. L-Leucine + H2O + NAD+ <=> 4-Methyl-2-oxopentanoate + Ammonia + NADH + H+ (R01088, EC 1.4.1.9). Catalysed by leucine dehydrogenase: BleG1_2432.
3-Methyl-2-oxobutanoic acid + Thiamin diphosphate => 2-Methyl-1-hydroxypropyl-ThPP. 3-Methyl-2-oxobutanoic acid + Thiamin diphosphate <=> 2-Methyl-1-hydroxypropyl-ThPP + CO2 (R07599, EC 1.2.4.4). Catalysed by 2-oxoisovalerate dehydrogenase E1 component subunit alpha: BleG1_2430; 2-oxoisovalerate dehydrogenase E1 component subunit beta: BleG1_2429.
2-Methyl-1-hydroxypropyl-ThPP + Enzyme N6-(lipoyl)lysine <=> [Dihydrolipoyllysine-residue (2-methylpropanoyl)transferase] S-(2-methylpropanoyl)dihydrolipoyllysine + Thiamin diphosphate (R07600, EC 1.2.4.4). Catalysed by 2-oxoisovalerate dehydrogenase E1 component subunit alpha: BleG1_2430; 2-oxoisovalerate dehydrogenase E1 component subunit beta: BleG1_2429.
(S)-3-Methyl-2-oxopentanoic acid + Thiamin diphosphate => 2-Methyl-1-hydroxybutyl-ThPP. (S)-3-Methyl-2-oxopentanoic acid + Thiamin diphosphate <=> 2-Methyl-1-hydroxybutyl-ThPP + CO2 (R07603, EC 1.2.4.4). Catalysed by 2-oxoisovalerate dehydrogenase E1 component subunit alpha: BleG1_2430; 2-oxoisovalerate dehydrogenase E1 component subunit beta: BleG1_2429.
Enzyme N6-(lipoyl)lysine + 2-Methyl-1-hydroxybutyl-ThPP => [Dihydrolipoyllysine-residue (2-methylpropanoyl)transferase] S-(2-methylbutanoyl)dihydrolipoyllysine + Thiamin diphosphate. 2-Methyl-1-hydroxybutyl-ThPP + Enzyme N6-(lipoyl)lysine <=> [Dihydrolipoyllysine-residue (2-methylpropanoyl)transferase] S-(2-methylbutanoyl)dihydrolipoyllysine + Thiamin diphosphate (R07604, EC 1.2.4.4). Catalysed by 2-oxoisovalerate dehydrogenase E1 component subunit alpha: BleG1_2430; 2-oxoisovalerate dehydrogenase E1 component subunit beta: BleG1_2429.
[Dihydrolipoyllysine-residue (2-methylpropanoyl)transferase] S-(2-methylbutanoyl)dihydrolipoyllysine => (S)-2-Methylbutanoyl-CoA + Enzyme N6-(dihydrolipoyl)lysine. (S)-2-Methylbutanoyl-CoA + Enzyme N6-(dihydrolipoyl)lysine <=> CoA + [Dihydrolipoyllysine-residue (2-methylpropanoyl)transferase] S-(2-methylbutanoyl)dihydrolipoyllysine (R03174, EC 2.3.1.168). Catalysed by 2-oxoisovalerate dehydrogenase E2 component (dihydrolipoyl transacylase): BleG1_2428.
2-Methylacetoacetyl-CoA => Propanoyl-CoA + Acetyl-CoA. Propanoyl-CoA + Acetyl-CoA <=> CoA + 2-Methylacetoacetyl-CoA (R00927, EC 2.3.1.16). Catalysed by acetyl-CoA acyltransferase: BleG1_2976.
Acetyl-CoA <=> Acetoacetyl-CoA. 2 Acetyl-CoA <=> CoA + Acetoacetyl-CoA (R00238, EC 2.3.1.16, 2.3.1.9). Catalysed by acetyl-CoA C-acetyltransferase: BleG1_3750, BleG1_1901, BleG1_0516; acetyl-CoA acyltransferase: BleG1_2976.
[Dihydrolipoyllysine-residue (2-methylpropanoyl)transferase] S-(2-methylpropanoyl)dihydrolipoyllysine => 2-Methylpropanoyl-CoA + Enzyme N6-(dihydrolipoyl)lysine. 2-Methylpropanoyl-CoA + Enzyme N6-(dihydrolipoyl)lysine <=> CoA + [Dihydrolipoyllysine-residue (2-methylpropanoyl)transferase] S-(2-methylpropanoyl)dihydrolipoyllysine (R02662, EC 2.3.1.168). Catalysed by 2-oxoisovalerate dehydrogenase E2 component (dihydrolipoyl transacylase): BleG1_2428.
(S)-3-Hydroxyisobutyrate <=> (S)-Methylmalonate semialdehyde. (S)-3-Hydroxyisobutyrate + NAD+ <=> (S)-Methylmalonate semialdehyde + NADH + H+ (R05066, EC 1.1.1.31). Catalysed by 3-hydroxyisobutyrate dehydrogenase: BleG1_1640.
(S)-Methylmalonate semialdehyde => Methylmalonate. (S)-Methylmalonate semialdehyde + NAD+ + H2O <=> Methylmalonate + NADH + H+ (R03869, EC 1.2.1.3). Catalysed by aldehyde dehydrogenase (NAD+): BleG1_3881, BleG1_1169.
Acetoacetate <=> Acetoacetyl-CoA. Succinyl-CoA + Acetoacetate <=> Succinate + Acetoacetyl-CoA (R00410, EC 2.8.3.5). Catalysed by 3-oxoacid CoA-transferase subunit A: BleG1_3915; 3-oxoacid CoA-transferase subunit B: BleG1_3914.
L-Valine <=> 3-Methyl-2-oxobutanoic acid. L-Valine + 2-Oxoglutarate <=> 3-Methyl-2-oxobutanoic acid + L-Glutamate (R01214, EC 2.6.1.42). Catalysed by branched-chain amino acid aminotransferase: BleG1_1683.
L-Valine <=> 3-Methyl-2-oxobutanoic acid. L-Valine + H2O + NAD+ <=> 3-Methyl-2-oxobutanoic acid + Ammonia + NADH + H+ (R01434, EC 1.4.1.9). Catalysed by leucine dehydrogenase: BleG1_2432.
2-Methyl-3-oxopropanoate => Propanoyl-CoA. 2-Methyl-3-oxopropanoate + CoA + NAD+ <=> Propanoyl-CoA + CO2 + NADH + H+ (R00922, EC 1.2.1.27). Catalysed by malonate-semialdehyde dehydrogenase (acetylating) / methylmalonate-semialdehyde dehydrogenase: BleG1_1641, BleG1_0254.
L-Isoleucine <=> (S)-3-Methyl-2-oxopentanoic acid. L-Isoleucine + 2-Oxoglutarate <=> (S)-3-Methyl-2-oxopentanoic acid + L-Glutamate (R02199, EC 2.6.1.42). Catalysed by branched-chain amino acid aminotransferase: BleG1_1683.
